Tetrahydrofolylpolyglutamate biosynthesis in Fonsecaea monophora

Class: Cofactor biosynthesis. Proteins placed by automatic annotation (unreviewed entries).

Member: tetrahydrofolate synthase (EC 6.3.2.17). Genes: AYO21_11892 (A0A177ER80), AYO21_06811 (A0A177F3T1)
  (6S)-5,6,7,8-tetrahydrofolyl-(gamma-L-Glu)(n) + L-glutamate + ATP = (6S)-5,6,7,8-tetrahydrofolyl-(gamma-L-Glu)(n+1) + ADP + phosphate + H(+) [RHEA:10580]
Other members. Genes: AYO21_02019 (A0A177FK87)
